# Bacillus thuringiensis HD571

Carbohydrate-active enzymes of this genome, by CAZy family (locus or protein name [GenBank protein]).
Taxonomy ID: 1428
Lineage: cellular organisms; Bacteria; Bacillati; Bacillota; Bacilli; Caryophanales; Bacillaceae; Bacillus; Bacillus cereus group
Glycoside Hydrolases (GH) in 26 proteins; GlycosylTransferases (GT) in 40 proteins; Carbohydrate Esterases (CE) in 12 proteins; Auxiliary Activitys (AA) in 2 proteins; Carbohydrate-Binding Modules (CBM) in 15 proteins

GH4
  BF32_2797 [AJH67625.1]
GH13
  BF32_1100 (AmyS) [AJH69278.1]
  BF32_3542 (GsJ) [AJH67540.1]
  BF32_4285 [AJH67811.1]
  BF32_1617 (MalL) [AJH70110.1]
  BF32_3767 (TreC) [AJH70482.1]
GH18
  BF32_1322 [AJH68116.1]
GH18+CBM2
  BF32_3558 (Chia1) [AJH69430.1]
GH18+CE4+GT2
  BF32_1034 [AJH69077.1]
GH23
  BF32_4796 [AJH66980.1]
GH25
  BF32_439 [AJH68563.1]
  BF32_1055 [AJH68649.1]
GH32
  BF32_3915 [AJH71552.1]
GH73
  BF32_4896 [AJH69584.1]
GH78
  BF32_5312 [AJH70729.1]
GH113
  BF32_895 [AJH70723.1]
GH126
  BF32_2816 [AJH70941.1]
GH170
  BF32_3980 [AJH69831.1]
  BF32_3943 [AJH68707.1]
  BF32_3949 [AJH68918.1]
GHnc
  BF32_5044 [AJH68874.1]
GT1
  BF32_285 [AJH66958.1]
  BF32_5156 [AJH69939.1]
GT2
  BF32_3031 [AJH66856.1]
  BF32_2832 [AJH71197.1]
  BF32_3026 [AJH69342.1]
  BF32_4333 [AJH67853.1]
  BF32_5348 [AJH67455.1]
  BF32_4337 [AJH68403.1]
GT2+GT2
  BF32_3615 [AJH70827.1]
  BF32_640 [AJH70857.1]
  BF32_643 [AJH69376.1]
  BF32_1131 [AJH66617.1]
  BF32_3618 [AJH70679.1]
  BF32_644 [AJH69159.1]
GT4
  BF32_2868 [AJH67432.1]
  BF32_4677 (BshA) [AJH69509.1]
  BF32_2370 [AJH69673.1]
  BF32_2872 [AJH71354.1]
  BF32_3019 [AJH70610.1]
  BF32_2869 [AJH68673.1]
GT5
  BF32_2481 (GlgA) [AJH67292.1]
GT26
  BF32_499 [AJH70891.1]
  BF32_3018 [AJH68784.1]
GT28
  BF32_3621 (UgtP) [AJH70784.1]
  BF32_1849 (MurG) [AJH69837.1]
  BF32_1348 [AJH68255.1]
  BF32_1512 (MurG) [AJH69513.1]
GT35
  BF32_2480 (GlgP) [AJH67233.1]
GT51
  BF32_4597 [AJH69542.1]
  BF32_4691 [AJH71251.1]
  BF32_4200 [AJH69707.1]
  BF32_5405 [AJH70190.1]
  BF32_2974 [AJH69079.1]
  BF32_3679 [AJH70052.1]
GT119
  BF32_1513 (FtsW) [AJH70032.1]
  BF32_1550 [AJH68772.1]
  BF32_1756 [AJH69878.1]
  BF32_4332 [AJH71182.1]
GTnc
  BF32_1126 (fragment) [AJH67220.1]
CE4
  BF32_3597 (PdaA) [AJH66487.1]
  BF32_2792 [AJH69720.1]
  BF32_4912 [AJH68588.1]
  BF32_1403 [AJH68066.1]
  BF32_5036 [AJH68208.1]
  BF32_566 [AJH67076.1]
  BF32_5049 [AJH68967.1]
  BF32_3264 (PdaB) [AJH68627.1]
  BF32_1224 (PdaB) [AJH69349.1]
CE9
  BF32_1658 (NagA) [AJH67004.1]
CE14
  BF32_4676 (Bshb1) [AJH67015.1]
AA10
  BF32_460 (CbP) [AJH69951.1]
AA10+CBM5
  BF32_431 [AJH68396.1]
CBM34+GH13
  BF32_1616 (NplT) [AJH68857.1]
CBM41+CBM48+GH13
  BF32_366 (PulA) [AJH68152.1]
CBM48+GH13
  BF32_2484 (GlgB) [AJH69771.1]
CBM50
  BF32_4628 [AJH70373.1]
  BF32_2065 (SpoviD) [AJH67567.1]
  BF32_2020 (SafA) [AJH67056.1]
  BF32_4621 [AJH70626.1]
CBM50+CBM50
  BF32_1361 [AJH68505.1]
CBM50+CBM50+GH18
  BF32_1214 [AJH68760.1]
CBM68+CBM48+GH13
  BF32_2309 (PulA) [AJH69497.1]
CBM92
  BF32_873 [AJH68747.1]